L-rhamnose degradation in Ruminiclostridium hungatei

Class: Carbohydrate degradation. Proteins placed by automatic annotation (unreviewed entries).

Sub-pathway: glycerone phosphate from L-rhamnose
Step 1 of 3: L-rhamnose isomerase (EC 5.3.1.14). Genes: rhaA (CLHUN_05150, A0A1V4SQA5)
  L-rhamnopyranose = L-rhamnulose [RHEA:23160]
Step 3 of 3: rhamnulose-1-phosphate aldolase (EC 4.1.2.19). Genes: rhaD (CLHUN_05160, A0A1V4SRW9)
  L-rhamnulose 1-phosphate = (S)-lactaldehyde + dihydroxyacetone phosphate [RHEA:19689]
